# Steroid biosynthesis - Candida tropicalis
KEGG pathway ctp00100
Organism: Candida tropicalis (Eukaryotes > Fungi > Ascomycetes > Pichiomycetes)
Projected from a reference pathway through KEGG orthologs, so not all of it need apply to this organism.
Class: Metabolism > Lipid metabolism

Ergocalciferol biosynthesis, FPP => ergosterol/ergocalciferol (module M00102, complete in this genome)
Step 1: trans,trans-Farnesyl diphosphate => Presqualene diphosphate. 2 trans,trans-Farnesyl diphosphate <=> Diphosphate + Presqualene diphosphate (R00702, EC 2.5.1.21). Catalysed by farnesyl-diphosphate farnesyltransferase: CTRG_01858.
Step 2: Presqualene diphosphate => Squalene. Presqualene diphosphate + NADPH + H+ <=> Diphosphate + Squalene + NADP+ (R02872, EC 2.5.1.21). Catalysed by farnesyl-diphosphate farnesyltransferase: CTRG_01858.
Step 3: Squalene => (S)-2,3-Epoxysqualene. Squalene + Oxygen + [Reduced NADPH---hemoprotein reductase] <=> (S)-2,3-Epoxysqualene + [Oxidized NADPH---hemoprotein reductase] + H2O (R02874, EC 1.14.14.17). Catalysed by squalene monooxygenase: CTRG_05483.
Step 4: (S)-2,3-Epoxysqualene <=> Lanosterol (R03199, EC 5.4.99.7). Catalysed by lanosterol synthase: CTRG_01395.
Step 5: Lanosterol => 4,4-Dimethyl-5alpha-cholesta-8,14,24-trien-3beta-ol. Lanosterol + 3 [Reduced NADPH---hemoprotein reductase] + 3 Oxygen <=> 4,4-Dimethyl-5alpha-cholesta-8,14,24-trien-3beta-ol + Formate + 3 [Oxidized NADPH---hemoprotein reductase] + 4 H2O (R05640, EC 1.14.14.154). Catalysed by sterol 14alpha-demethylase: CTRG_05283.
Step 6: 4,4-Dimethyl-5alpha-cholesta-8,14,24-trien-3beta-ol => 14-Demethyllanosterol. 14-Demethyllanosterol + NADP+ <=> 4,4-Dimethyl-5alpha-cholesta-8,14,24-trien-3beta-ol + NADPH + H+ (R05639, EC 1.3.1.70). Catalysed by Delta14-sterol reductase: CTRG_01869.
Step 7: 14-Demethyllanosterol => 4alpha-Methylzymosterol-4-carboxylate. 14-Demethyllanosterol + 6 Ferrocytochrome b5 + 3 Oxygen + 6 H+ <=> 4alpha-Methylzymosterol-4-carboxylate + 6 Ferricytochrome b5 + 4 H2O (R07509, EC 1.14.18.9). Catalysed by methylsterol monooxygenase: CTRG_00908, CTRG_00198.
Step 8: 4alpha-Methylzymosterol-4-carboxylate => 3-Keto-4-methylzymosterol. 4alpha-Methylzymosterol-4-carboxylate + NADP+ <=> 3-Keto-4-methylzymosterol + NADPH + H+ + CO2 (R07494, EC 1.1.1.170). Catalysed by sterol-4alpha-carboxylate 3-dehydrogenase (decarboxylating): CTRG_04041.
Step 9: 3-Keto-4-methylzymosterol => 4alpha-Methylzymosterol. 3-Keto-4-methylzymosterol + NADPH + H+ <=> 4alpha-Methylzymosterol + NADP+ (R07495, EC 1.1.1.270). Catalysed by 3-keto steroid reductase: CTRG_00974.
Step 10: 4alpha-Methylzymosterol => 4alpha-Carboxy-5alpha-cholesta-8,24-dien-3beta-ol. 4alpha-Methylzymosterol + 6 Ferrocytochrome b5 + 3 Oxygen + 6 H+ <=> 4alpha-Carboxy-5alpha-cholesta-8,24-dien-3beta-ol + 6 Ferricytochrome b5 + 4 H2O (R12403, EC 1.14.18.9). Catalysed by methylsterol monooxygenase: CTRG_00908, CTRG_00198.
Step 11: 4alpha-Carboxy-5alpha-cholesta-8,24-dien-3beta-ol => Zymosterone. 4alpha-Carboxy-5alpha-cholesta-8,24-dien-3beta-ol + NADP+ <=> Zymosterone + NADPH + H+ + CO2 (R12404, EC 1.1.1.170). Catalysed by sterol-4alpha-carboxylate 3-dehydrogenase (decarboxylating): CTRG_04041.
Step 12: Zymosterone => Zymosterol. Zymosterone + NADPH + H+ <=> Zymosterol + NADP+ (R12405, EC 1.1.1.270). Catalysed by 3-keto steroid reductase: CTRG_00974.
Step 13: Zymosterol => Fecosterol. S-Adenosyl-L-methionine + Zymosterol <=> S-Adenosyl-L-homocysteine + Fecosterol (R04427, EC 2.1.1.41). Catalysed by sterol 24-C-methyltransferase: CTRG_02396.
Step 14: Fecosterol <=> Episterol (R07497). Catalysed by C-8 sterol isomerase: CTRG_03653, CTRG_04378.
Step 15: Episterol => 5-Dehydroepisterol. Episterol + 2 Ferrocytochrome b5 + Oxygen + 2 H+ <=> 5-Dehydroepisterol + 2 Ferricytochrome b5 + 2 H2O (R07491, EC 1.14.19.20). Catalysed by Delta7-sterol 5-desaturase: CTRG_04480.
Step 16: 5-Dehydroepisterol => Ergosta-5,7,22,24(28)-tetraen-3beta-ol. 5-Dehydroepisterol + NADPH + H+ + Oxygen <=> Ergosta-5,7,22,24(28)-tetraen-3beta-ol + NADP+ + 2 H2O (R07506, EC 1.14.19.41). Catalysed by sterol 22-desaturase: CTRG_04983.
Step 17: Ergosta-5,7,22,24(28)-tetraen-3beta-ol => Ergosterol. Ergosterol + NADP+ <=> Ergosta-5,7,22,24(28)-tetraen-3beta-ol + NADPH + H+ (R05641, EC 1.3.1.71). Catalysed by Delta24(24(1))-sterol reductase: CTRG_05501.
Step 18: Ergosterol => Vitamin D2. Ergosterol + hn <=> Vitamin D2 (R03677). Non-enzymatic.

Further reactions
- Cycloartenol => 24-Methylidenecycloartanol. Cycloartenol + S-Adenosyl-L-methionine <=> 24-Methylidenecycloartanol + S-Adenosyl-L-homocysteine (R07481, EC 2.1.1.41). Catalysed by sterol 24-C-methyltransferase: CTRG_02396.
- Obtusifoliol => 4alpha-Methyl-5alpha-ergosta-8,14,24(28)-trien-3beta-ol. Obtusifoliol + 3 [Reduced NADPH---hemoprotein reductase] + 3 Oxygen <=> 4alpha-Methyl-5alpha-ergosta-8,14,24(28)-trien-3beta-ol + Formate + 3 [Oxidized NADPH---hemoprotein reductase] + 4 H2O (R05731, EC 1.14.14.154). Catalysed by sterol 14alpha-demethylase: CTRG_05283.
- 4alpha-Methyl-5alpha-ergosta-8,14,24(28)-trien-3beta-ol => 4alpha-Methylfecosterol. 4alpha-Methyl-5alpha-ergosta-8,14,24(28)-trien-3beta-ol + NADPH + H+ <=> 4alpha-Methylfecosterol + NADP+ (R07483, EC 1.3.1.70). Catalysed by Delta14-sterol reductase: CTRG_01869.
- Delta7-Avenasterol => 5-Dehydroavenasterol. Delta7-Avenasterol + 2 Ferrocytochrome b5 + Oxygen + 2 H+ <=> 5-Dehydroavenasterol + 2 Ferricytochrome b5 + 2 H2O (R07486, EC 1.14.19.20). Catalysed by Delta7-sterol 5-desaturase: CTRG_04480.
- Lathosterol => 7-Dehydrocholesterol. Lathosterol + 2 Ferrocytochrome b5 + Oxygen + 2 H+ <=> 7-Dehydrocholesterol + 2 Ferricytochrome b5 + 2 H2O (R07215, EC 1.14.19.20). Catalysed by Delta7-sterol 5-desaturase: CTRG_04480.
- Episterol => 5,7,24(28)-Ergostatrienol. Episterol + 2 Ferrocytochrome b5 + Oxygen + 2 H+ <=> 5,7,24(28)-Ergostatrienol + 2 Ferricytochrome b5 + 2 H2O (R07505). Catalysed by Delta7-sterol 5-desaturase: CTRG_04480.
- Lanosterol => 4,4-Dimethyl-5alpha-cholesta-8,14,24-trien-3beta-ol. Lanosterol + 6 Reduced ferredoxin + 6 H+ + 3 Oxygen <=> 4,4-Dimethyl-5alpha-cholesta-8,14,24-trien-3beta-ol + Formate + 6 Oxidized ferredoxin + 4 H2O (R12323, EC 1.14.15.36). Catalysed by sterol 14alpha-demethylase: CTRG_05283.
- Cholesterol <=> Cholesterol ester. Acyl-CoA + Cholesterol <=> CoA + Cholesterol ester (R01461, EC 2.3.1.26). Catalysed by sterol O-acyltransferase: CTRG_01764, CTRG_01765.
- Cholesterol ester => Cholesterol. Cholesterol ester + H2O <=> Cholesterol + Fatty acid (R01462, EC 3.1.1.13). Catalysed by lysosomal acid lipase/cholesteryl ester hydrolase: CTRG_01138, CTRG_03645, CTRG_04630; TAG lipase / steryl ester hydrolase / phospholipase A2 / LPA acyltransferase: CTRG_06185.

Modules complete in this genome
- Ergocalciferol biosynthesis, FPP => ergosterol/ergocalciferol (M00102)
